# Monobactam biosynthesis - Staphylococcus debuckii
KEGG pathway sdb00261
Organism: Staphylococcus debuckii (Prokaryotes > Bacteria > Bacilli > Staphylococcus)
Projected from a reference pathway through KEGG orthologs, so not all of it need apply to this organism.
Class: Metabolism > Biosynthesis of other secondary metabolites

Monobactams are beta-lactam antibiotics containing a monocyclic beta-lactam nucleus, which is structurally different from penicillin and cephalosporin core structures with another fused ring. This diagram shows biosynthesis of nocardicin A, a naturally occurring monobactam, via the pentapeptide formed by condensation of L-4-hydroxyphenylglycine (L-pHPG), L-arginine and L-serine. Other naturally occurring monobactams are also shown but the biosynthetic pathway is not yet fully characterized. Sulfazecin and other 3-aminomonobactamic acid derivatives are derived from serine or threonine, and tabtoxinine-beta-lactam is a phytotoxin. Aztreonam, a synthetic monobactam originally isolated as SQ 26,180 from Chromobacterium violaceum, is the first clinically used monobactam.

Reactions:
* L-Aspartate => 4-Phospho-L-aspartate. ATP + L-Aspartate <=> ADP + 4-Phospho-L-aspartate (R00480, EC 2.7.2.4). Catalysed by aspartate kinase: CNQ82_06685, CNQ82_07015.
* Sulfate => Adenylyl sulfate. ATP + Sulfate <=> Diphosphate + Adenylyl sulfate (R00529, EC 2.7.7.4). Catalysed by sulfate adenylyltransferase: sat (CNQ82_00735).
* Pyruvate + L-Aspartate 4-semialdehyde => (2S,4S)-4-Hydroxy-2,3,4,5-tetrahydrodipicolinate. L-Aspartate 4-semialdehyde + Pyruvate <=> (2S,4S)-4-Hydroxy-2,3,4,5-tetrahydrodipicolinate + H2O (R10147, EC 4.3.3.7). Catalysed by 4-hydroxy-tetrahydrodipicolinate synthase: CNQ82_07025.
* (2S,4S)-4-Hydroxy-2,3,4,5-tetrahydrodipicolinate => 2,3,4,5-Tetrahydrodipicolinate. 2,3,4,5-Tetrahydrodipicolinate + NAD+ + H2O <=> (2S,4S)-4-Hydroxy-2,3,4,5-tetrahydrodipicolinate + NADH + H+ (R04198, EC 1.17.1.8). Catalysed by 4-hydroxy-tetrahydrodipicolinate reductase: CNQ82_07030.
* (2S,4S)-4-Hydroxy-2,3,4,5-tetrahydrodipicolinate => 2,3,4,5-Tetrahydrodipicolinate. 2,3,4,5-Tetrahydrodipicolinate + NADP+ + H2O <=> (2S,4S)-4-Hydroxy-2,3,4,5-tetrahydrodipicolinate + NADPH + H+ (R04199, EC 1.17.1.8). Catalysed by 4-hydroxy-tetrahydrodipicolinate reductase: CNQ82_07030.

Other genes on the map:
* CNQ82_07020: aspartate-semialdehyde dehydrogenase [K00133; EC 1.2.1.11]
